ABC transporters - Pseudomonas hamedanensis
KEGG pathway phv02010
Organism: Pseudomonas hamedanensis (Prokaryotes > Bacteria > other Gammaproteobacteria > Pseudomonas)
Derived from the reference map by orthology, which does not show that the pathway is active here.
Only part of this genome's gene assignments is listed here.
Class: Environmental Information Processing > Membrane transport

The ATP-binding cassette (ABC) transporters form one of the largest known protein families, and are widespread in bacteria, archaea, and eukaryotes. They couple ATP hydrolysis to active transport of a wide variety of substrates such as ions, sugars, lipids, sterols, peptides, proteins, and drugs. The structure of a prokaryotic ABC transporter usually consists of three components; typically two integral membrane proteins each having six transmembrane segments, two peripheral proteins that bind and hydrolyze ATP, and a periplasmic (or lipoprotein) substrate-binding protein. Many of the genes for the three components form operons as in fact observed in many bacterial and archaeal genomes. On the other hand, in a typical eukaryotic ABC transporter, the membrane spanning protein and the ATP-binding protein are fused, forming a multi-domain protein with the membrane-spanning domain (MSD) and the nucleotide-binding domain (NBD).

Interactions and regulation (reference wiring, genes placed by orthology)
Key: -> activation, -| inhibition, => induced expression, =| repressed expression, --- binding, -+- dissociation, ..> indirect effect, -/- lost interaction, ... state change.
Sulfate/Thiosulfate is linked to the complex of HU739_016445 [cysA] + cysW + cysT + HU739_009655 [cysP] (relation type not given)
Orthophosphate is linked to the complex of pstB + pstA + HU739_018185 [pstC] + HU739_001255 [pstS]/HU739_018180 [pstS] (relation type not given)
L-Lysine/L-Arginine/L-Ornithine is linked to the complex of HU739_011450 [hisQ] + HU739_011455 [hisM] + HU739_011465 [hisP] (relation type not given)
Orthophosphoric monoester is linked to the complex of HU739_005385 [phnC] + phnE/HU739_005390 [phnE] + HU739_005380 [phnD] (relation type not given)
L-Histidine is linked to the complex of HU739_011465 [hisP] + HU739_011450 [hisQ] + HU739_011455 [hisM] + HU739_011445 [hisJ] (relation type not given)
Lipopolysaccharide is linked to the complex of HU739_017825 [wzt]/HU739_020915 [wzt] + HU739_017830 [wzm]/HU739_020920 [wzm] (relation type not given)
Taurine is linked to the complex of tauB + tauC + tauA (relation type not given)
Alkanesulfonate is linked to the complex of ssuB group (ssuB, HU739_002290 [ssuB], HU739_016385 [ssuB], HU739_016675 [ssuB]) + ssuC group (ssuC, HU739_002285 [ssuC], HU739_016380 [ssuC], HU739_016670 [ssuC]) + HU739_002280 [ssuA] group (HU739_002280 [ssuA], HU739_006050 [ssuA], HU739_006645 [ssuA], HU739_016375 [ssuA], HU739_019180 [ssuA]) (relation type not given)
L-Glutamate/L-Aspartate is linked to the complex of HU739_023365 [gltL] + HU739_023355 [gltJ] + HU739_023360 [gltK] + HU739_023350 [gltI] (relation type not given)
Spermidine/Putrescine is linked to the complex of HU739_002385 [potA] + HU739_002380 [potB] + HU739_002375 [potC] + HU739_002370 [potD] (relation type not given)
Fe3+ is linked to the complex of HU739_019395 [afuC]/HU739_023300 [afuC] + HU739_014890 [afuB]/HU739_019110 [afuB]/HU739_019400 [afuB] + HU739_014885 [afuA]/HU739_019105 [afuA]/HU739_019405 [afuA] (relation type not given)
Molybdate is linked to the complex of modC + modB + modA/HU739_001860 [modA] (relation type not given)
L-Cystine is linked to the complex of yecC + tcyL + tcyJ/HU739_019295 [tcyA] (relation type not given)
L-Amino acid is linked to the complex of HU739_012630 [aapP] + HU739_012635 [aapM] + HU739_012640 [aapQ] + HU739_012645 [aapJ] (relation type not given)
Lipoprotein is linked to the complex of lolD + HU739_000325 [lolC_E_F]/HU739_000335 [lolC_E_F] (relation type not given)
Putrescine is linked to the complex of HU739_006975 [potI]/HU739_019250 [potI] + potA + HU739_003980 [potF] group (HU739_003980 [potF], HU739_004500 [potF], HU739_005925 [potF], HU739_006980 [potF], HU739_019230 [potF], HU739_019235 [potF]) + HU739_006970 [potH]/HU739_019245 [potH] (relation type not given)
L-Arginine/L-Ornithine is linked to the complex of HU739_022095 [aotP] + HU739_022110 [aotQ] + HU739_022105 [aotM] + HU739_001910 [aotJ]/HU739_012675 [aotJ]/HU739_022115 [aotJ] (relation type not given)
Lipopolysaccharide is linked to the complex of lptB + lptG + lptF (relation type not given)
Heme is linked to the complex of ccmA + ccmB + HU739_009715 [ccmC] (relation type not given)
Maltose/Maltodextrin is linked to ugpC (relation type not given)
Betaine/Choline/L-Proline is linked to the complex of choV/HU739_005275 [proV]/HU739_015760 [proV] + proW/choW/HU739_015765 [proW] + proX group (proX, choX, HU739_006130 [proX], HU739_009575 [proX], HU739_015770 [proX], HU739_020035 [proX], HU739_020075 [proX], HU739_022390 [proX]) (relation type not given)
Betaine/Choline/L-Proline is linked to the complex of HU739_013470 [opuA] + HU739_013455 [opuBD]/HU739_013465 [opuBD] + HU739_013460 [opuC] (relation type not given)
Galactose oligosaccharide/Cyclomaltodextrin/Maltodextrin is linked to ugpC (relation type not given)
L-Lysine/L-Arginine/L-Ornithine is linked to the complex of HU739_016065 [putative lysine/arginine/ornithine/histidine/octopine transport system permease protein] + HU739_016055 [putative lysine/arginine/ornithine/histidine/octopine transport system ATP-binding protein] + HU739_016070 [putative lysine/arginine/ornithine/histidine/octopine transport system permease protein] + HU739_016060 [putative lysine/arginine/ornithine/histidine/octopine transport system substrate-binding protein] (relation type not given)
L-Valine/L-Leucine/L-Isoleucine is linked to the complex of HU739_011260 [livF]/HU739_014735 [livF] + livG + livM/HU739_011250 [livM] + livH/HU739_014750 [livH] + HU739_011240 [livK]/HU739_014755 [livK] (relation type not given)
Melibiose/Raffinose/Isomaltotriose is linked to ugpC (relation type not given)
Mannitol/D-Sorbitol is linked to the complex of ugpC + HU739_003730 [smoG] + HU739_003735 [smoF] + HU739_003740 [smoE] (relation type not given)
D-Methionine is linked to the complex of HU739_016785 [metN]/HU739_017260 [metN] + HU739_016790 [metI]/HU739_017255 [metI] + HU739_016780 [metQ]/HU739_016855 [metQ]/HU739_017250 [metQ] (relation type not given)
Urea is linked to the complex of urtE + urtD + urtC + urtB + urtA (relation type not given)
Sucrose/Maltose/alpha,alpha-Trehalose is linked to ugpC (relation type not given)
Dipeptide/Heme/5-Aminolevulinate is linked to the complex of HU739_013435 [dppF] + HU739_013430 [dppD] + HU739_013425 [dppC] + HU739_013420 [dppB] + HU739_013400 [dppA] group (HU739_013400 [dppA], HU739_013405 [dppA], HU739_013415 [dppA], HU739_018595 [dppA]) (relation type not given)
alpha,alpha-Trehalose/Maltose is linked to ugpC (relation type not given)
Cellobiose is linked to ugpC (relation type not given)
alpha-1,5-L-Arabinobiose/alpha-1,5-L-Arabinotriose/alpha-1,5-L-Arabinotetraose is linked to ugpC (relation type not given)
Chitobiose is linked to ugpC (relation type not given)
Phospholipid is linked to the complex of HU739_013175 [mlaF]/HU739_017395 [mlaF] + mlaE/HU739_017400 [mlaE] + HU739_013160 [mlaC] + mlaD/HU739_017390 [mlaD] + HU739_013155 [mlaB] (relation type not given)
Vitamin B12 is linked to HU739_025735 [btuF] (relation type not given)
D-Glucose/D-Mannose is linked to the complex of ugpC + HU739_022510 [gtsC] + HU739_022515 [gtsB] + HU739_022520 [gtsA] (relation type not given)
Adenosine/Inosine/Uridine is linked to the complex of HU739_014180 [bmpA] + HU739_014150 [nupC] + HU739_014140 [nupA] + HU739_014145 [nupB] (relation type not given)
Zinc cation is linked to the complex of znuC/HU739_000030 [znuC] + znuB/HU739_000025 [znuB] + znuA/HU739_000035 [znuA] (relation type not given)
L-Arabinose is linked to the complex of araG + araH + HU739_021305 [araF] (relation type not given)
D-Xylose is linked to the complex of xylG + HU739_003365 [xylH] + xylF (relation type not given)
AI-2/D-Ribose/D-Xylose is linked to the complex of HU739_007925 [rbsA] + HU739_007920 [rbsC] + HU739_007930 [rbsB] (relation type not given)
Glycerol is linked to the complex of HU739_001325 [glpS] + HU739_001340 [glpQ] + HU739_001335 [glpP] + HU739_001350 [glpV] + HU739_001330 [glpT] (relation type not given)

Genes
livG (HU739_011255): high-affinity branched-chain amino acid ABC transporter ATP-binding protein LivG [K01995]
HU739_011260: ABC transporter ATP-binding protein [K01996]
HU739_014735: ABC transporter ATP-binding protein [K01996]
livH (HU739_011245): high-affinity branched-chain amino acid ABC transporter permease LivH [K01997]
HU739_014750: branched-chain amino acid ABC transporter permease [K01997]
HU739_011250: high-affinity branched-chain amino acid ABC transporter permease LivM [K01998]
livM (HU739_014745): high-affinity branched-chain amino acid ABC transporter permease LivM [K01998]
HU739_011240: branched-chain amino acid ABC transporter substrate-binding protein [K01999]
HU739_014755: ABC transporter substrate-binding protein [K01999]
HU739_005275: glycine betaine/L-proline ABC transporter ATP-binding protein [K02000; EC 7.6.2.9]
HU739_015760: glycine betaine/L-proline ABC transporter ATP-binding protein [K02000; EC 7.6.2.9]
choV (HU739_020025): choline ABC transporter ATP-binding protein [K02000; EC 7.6.2.9]
proW (HU739_005270): glycine betaine/L-proline ABC transporter permease ProW [K02001]
HU739_015765: proline/glycine betaine ABC transporter permease [K02001]
choW (HU739_020030): choline ABC transporter permease subunit [K02001]
proX (HU739_005265): glycine betaine/L-proline ABC transporter substrate-binding protein ProX [K02002]
HU739_006130: ABC transporter substrate-binding protein [K02002]
HU739_009575: glycine betaine ABC transporter substrate-binding protein [K02002]
HU739_015770: ABC transporter substrate-binding protein [K02002]
choX (HU739_017470): choline ABC transporter substrate-binding protein [K02002]
HU739_020035: choline ABC transporter substrate-binding protein [K02002]
HU739_020075: choline ABC transporter substrate-binding protein [K02002]
HU739_022390: ABC transporter substrate-binding protein [K02002]
HU739_019395: putative 2-aminoethylphosphonate ABC transporter ATP-binding protein [K02010; EC 7.2.2.7]
HU739_023300: ABC transporter ATP-binding protein [K02010; EC 7.2.2.7]
HU739_014890: iron ABC transporter permease [K02011]
HU739_019110: iron ABC transporter permease [K02011]
HU739_019400: putative 2-aminoethylphosphonate ABC transporter permease subunit [K02011]
HU739_014885: extracellular solute-binding protein [K02012]
HU739_019105: extracellular solute-binding protein [K02012]
HU739_019405: putative 2-aminoethylphosphonate ABC transporter substrate-binding protein [K02012]
modC (HU739_003405): molybdenum ABC transporter ATP-binding protein [K02017; EC 7.3.2.5]
modB (HU739_003410): molybdate ABC transporter permease subunit [K02018]
HU739_001860: substrate-binding domain-containing protein [K02020]
modA (HU739_003415): molybdate ABC transporter substrate-binding protein [K02020]
pstB (HU739_018195): phosphate ABC transporter ATP-binding protein PstB [K02036; EC 7.3.2.1]
HU739_018185: ABC transporter permease subunit [K02037]
pstA (HU739_018190): phosphate ABC transporter permease PstA [K02038]
HU739_001255: phosphate ABC transporter substrate-binding/OmpA family protein [K02040]
HU739_018180: phosphate ABC transporter substrate-binding protein PstS [K02040]
HU739_005385: ATP-binding cassette domain-containing protein [K02041; EC 7.3.2.2]
HU739_005390: ABC transporter permease [K02042]
phnE (HU739_005395): phosphonate ABC transporter, permease protein PhnE [K02042]
HU739_005380: putative selenate ABC transporter substrate-binding protein [K02044]
HU739_016445: sulfate ABC transporter ATP-binding protein [K02045; EC 7.3.2.3]
cysT (HU739_016455): sulfate ABC transporter permease subunit CysT [K02046]
cysW (HU739_016450): sulfate ABC transporter permease subunit CysW [K02047]
HU739_009655: sulfate ABC transporter substrate-binding protein [K02048]
HU739_013175: ATP-binding cassette domain-containing protein [K02065]
HU739_017395: ATP-binding cassette domain-containing protein [K02065]
mlaE (HU739_013170): lipid asymmetry maintenance ABC transporter permease subunit MlaE [K02066]
HU739_017400: ABC transporter permease [K02066]
mlaD (HU739_013165): outer membrane lipid asymmetry maintenance protein MlaD [K02067]
HU739_017390: MCE family protein [K02067]
HU739_016785: ATP-binding cassette domain-containing protein [K02071]
HU739_017260: methionine ABC transporter ATP-binding protein [K02071]
HU739_016790: ABC transporter permease [K02072]
HU739_017255: ABC transporter permease [K02072]
HU739_016780: MetQ/NlpA family ABC transporter substrate-binding protein [K02073]
HU739_016855: MetQ/NlpA family ABC transporter substrate-binding protein [K02073]
HU739_017250: MetQ/NlpA family ABC transporter substrate-binding protein [K02073]
ccmA (HU739_009725): cytochrome c biogenesis heme-transporting ATPase CcmA [K02193; EC 7.6.2.5]
ccmB (HU739_009720): heme exporter protein CcmB [K02194]
HU739_009715: heme ABC transporter permease [K02195]
ccmD (HU739_009710): heme exporter protein CcmD [K02196]
tcyJ (HU739_016745): cystine ABC transporter substrate-binding protein [K02424]
HU739_019295: transporter substrate-binding domain-containing protein [K02424]
HU739_013375: ABC transporter ATP-binding protein/permease [K02471]
HU739_006600: MacB family efflux pump subunit [K05685; EC 7.6.2.-]
HU739_008305: MacB family efflux pump subunit [K05685; EC 7.6.2.-]
HU739_013460: glycine betaine ABC transporter substrate-binding protein [K05845]
HU739_013455: ABC transporter permease [K05846]
HU739_013465: ABC transporter permease [K05846]
HU739_013470: ABC transporter ATP-binding protein [K05847; EC 7.6.2.9]
HU739_008335: cyclic peptide export ABC transporter [K06160]
rbsD (HU739_007905): D-ribose pyranase [K06726; EC 5.4.99.62]
HU739_025735: cobalamin-binding protein [K06858]
lptB (HU739_013200): LPS export ABC transporter ATP-binding protein [K06861; EC 7.5.2.5]
lptF (HU739_012540): LPS export ABC transporter permease LptF [K07091]
HU739_013155: STAS domain-containing protein [K07122]
HU739_013160: ABC transporter substrate-binding protein [K07323]
HU739_014180: BMP family ABC transporter substrate-binding protein [K07335]
HU739_017830: ABC transporter permease [K09690]
HU739_020920: ABC transporter permease [K09690]
HU739_017825: ABC transporter ATP-binding protein [K09691; EC 7.5.2.14]
HU739_020915: ABC transporter ATP-binding protein [K09691; EC 7.5.2.14]
HU739_000325: lipoprotein-releasing ABC transporter permease subunit [K09808]
HU739_000335: lipoprotein-releasing ABC transporter permease subunit [K09808]
lolD (HU739_000330): lipoprotein-releasing ABC transporter ATP-binding protein LolD [K09810; EC 7.6.2.-]
ftsX (HU739_019550): permease-like cell division protein FtsX [K09811]
ftsE (HU739_019545): cell division ATP-binding protein FtsE [K09812]
HU739_000035: metal ABC transporter substrate-binding protein [K09815]
znuA (HU739_017290): zinc ABC transporter substrate-binding protein ZnuA [K09815]
HU739_000025: metal ABC transporter permease [K09816]
znuB (HU739_017275): zinc ABC transporter permease subunit ZnuB [K09816]
HU739_000030: metal ABC transporter ATP-binding protein [K09817; EC 7.2.2.20]
znuC (HU739_017280): zinc ABC transporter ATP-binding protein ZnuC [K09817; EC 7.2.2.20]
HU739_012645: amino acid ABC transporter substrate-binding protein [K09969]
HU739_012640: amino acid ABC transporter permease [K09970]
HU739_012635: amino acid ABC transporter permease [K09971]
HU739_012630: amino acid ABC transporter ATP-binding protein [K09972; EC 7.4.2.1]
HU739_023350: glutamate/aspartate ABC transporter substrate-binding protein [K10001]
HU739_023360: ABC transporter permease subunit [K10002]
HU739_023355: amino acid ABC transporter permease [K10003]
HU739_023365: amino acid ABC transporter ATP-binding protein [K10004; EC 7.4.2.1]
tcyL (HU739_016750): cystine ABC transporter permease [K10009]
yecC (HU739_016755): L-cystine ABC transporter ATP-binding protein YecC [K10010; EC 7.4.2.1]
HU739_011445: transporter substrate-binding domain-containing protein [K10014]
HU739_011455: ABC transporter permease [K10015]
HU739_011450: ABC transporter permease [K10016]
HU739_011465: ATP-binding cassette domain-containing protein [K10017; EC 7.4.2.1]
HU739_001910: ABC transporter substrate-binding protein [K10022]
HU739_012675: ABC transporter substrate-binding protein [K10022]
HU739_022115: ABC transporter substrate-binding protein [K10022]
HU739_022105: ABC transporter permease [K10023]
HU739_022110: ABC transporter permease [K10024]
HU739_022095: ATP-binding cassette domain-containing protein [K10025; EC 7.4.2.1]
ugpC (HU739_003725): sn-glycerol-3-phosphate ABC transporter ATP-binding protein UgpC [K10111; EC 7.5.2.-]
ugpC (HU739_022505): sn-glycerol-3-phosphate ABC transporter ATP-binding protein UgpC [K10112; EC 7.5.2.-]
HU739_003740: sugar ABC transporter substrate-binding protein [K10227]
HU739_003735: sugar ABC transporter permease [K10228]
HU739_003730: carbohydrate ABC transporter permease [K10229]
HU739_007930: sugar ABC transporter substrate-binding protein [K10439]
HU739_007920: ABC transporter permease [K10440]
HU739_007925: sugar ABC transporter ATP-binding protein [K10441; EC 7.5.2.7]
HU739_021305: substrate-binding domain-containing protein [K10537]
araH (HU739_021295): L-arabinose ABC transporter permease AraH [K10538]
araG (HU739_021300): L-arabinose ABC transporter ATP-binding protein AraG [K10539; EC 7.5.2.12]
xylF (HU739_003375): D-xylose ABC transporter substrate-binding protein [K10543]
HU739_003365: sugar ABC transporter permease [K10544]
xylG (HU739_003370): D-xylose ABC transporter ATP-binding protein [K10545; EC 7.5.2.10]
tauB (HU739_016880): taurine ABC transporter ATP-binding subunit [K10831; EC 7.6.2.7]
HU739_002370: extracellular solute-binding protein [K11069]
HU739_002375: ABC transporter permease [K11070]
HU739_002380: ABC transporter permease [K11071]
HU739_002385: ABC transporter ATP-binding protein [K11072; EC 7.6.2.11]
HU739_003980: polyamine ABC transporter substrate-binding protein [K11073]
HU739_004500: polyamine ABC transporter substrate-binding protein [K11073]
HU739_005925: polyamine ABC transporter substrate-binding protein [K11073]
HU739_006980: polyamine ABC transporter substrate-binding protein [K11073]
HU739_019230: polyamine ABC transporter substrate-binding protein [K11073]
HU739_019235: polyamine ABC transporter substrate-binding protein [K11073]
HU739_006975: ABC transporter permease subunit [K11074]
HU739_019250: ABC transporter permease subunit [K11074]
HU739_006970: ABC transporter permease subunit [K11075]
HU739_019245: ABC transporter permease subunit [K11075]
potA (HU739_006965): polyamine ABC transporter ATP-binding protein [K11076; EC 7.6.2.16]
potA (HU739_019240): polyamine ABC transporter ATP-binding protein [K11076; EC 7.6.2.16]
msbA (HU739_015175): lipid A export permease/ATP-binding protein MsbA [K11085; EC 7.5.2.6]
lptG (HU739_012535): LPS export ABC transporter permease LptG [K11720]
urtA (HU739_014570): urea ABC transporter substrate-binding protein [K11959]
urtB (HU739_014575): urea ABC transporter permease subunit UrtB [K11960]
urtC (HU739_014580): urea ABC transporter permease subunit UrtC [K11961]
urtD (HU739_014585): urea ABC transporter ATP-binding protein UrtD [K11962]
urtE (HU739_014590): urea ABC transporter ATP-binding subunit UrtE [K11963]
HU739_013400: ABC transporter substrate-binding protein [K12368]
HU739_013405: ABC transporter substrate-binding protein [K12368]
HU739_013415: ABC transporter substrate-binding protein [K12368]
HU739_018595: ABC transporter substrate-binding protein [K12368]
HU739_013420: ABC transporter permease subunit [K12369]
HU739_013425: ABC transporter permease subunit [K12370]
HU739_013430: ABC transporter ATP-binding protein [K12371]
HU739_013435: ABC transporter ATP-binding protein [K12372]
HU739_003995: type I secretion system permease/ATPase [K12536]
HU739_003290: type I secretion system permease/ATPase [K12541]
HU739_007575: type I secretion system permease/ATPase [K12541]
HU739_010325: type I secretion system permease/ATPase [K12541]
HU739_016690: type I secretion system permease/ATPase [K12541]
HU739_000815: extracellular solute-binding protein [K13893]
HU739_003220: extracellular solute-binding protein [K13893]
HU739_006755: extracellular solute-binding protein [K13893]
HU739_006760: extracellular solute-binding protein [K13893]
yejB (HU739_000810): microcin C ABC transporter permease YejB [K13894]
HU739_003215: microcin C ABC transporter permease YejB [K13894]
HU739_006765: microcin C ABC transporter permease YejB [K13894]
HU739_000805: ABC transporter permease [K13895]
HU739_003210: ABC transporter permease [K13895]
HU739_006770: ABC transporter permease [K13895]
HU739_000800: ABC transporter ATP-binding protein [K13896]
HU739_003205: ABC transporter ATP-binding protein [K13896]
HU739_006775: ABC transporter ATP-binding protein [K13896]
tauA (HU739_016885): taurine ABC transporter substrate-binding protein [K15551]
tauA (HU739_019160): taurine ABC transporter substrate-binding protein [K15551]
tauC (HU739_016875): taurine ABC transporter permease TauC [K15552]
HU739_002280: ABC transporter substrate-binding protein [K15553]
HU739_006050: ABC transporter substrate-binding protein [K15553]
HU739_006645: ABC transporter substrate-binding protein [K15553]
HU739_016375: ABC transporter substrate-binding protein [K15553]
HU739_019180: sulfonate ABC transporter substrate-binding protein [K15553]
HU739_002285: ABC transporter permease [K15554]
HU739_016380: ABC transporter permease subunit [K15554]
HU739_016670: ABC transporter permease [K15554]
ssuC (HU739_019190): aliphatic sulfonate ABC transporter permease SsuC [K15554]
HU739_002290: ABC transporter ATP-binding protein [K15555; EC 7.6.2.14]
HU739_016385: ABC transporter ATP-binding protein [K15555; EC 7.6.2.14]
HU739_016675: ABC transporter ATP-binding protein [K15555; EC 7.6.2.14]
ssuB (HU739_019195): aliphatic sulfonates ABC transporter ATP-binding protein [K15555; EC 7.6.2.14]
HU739_022520: ABC transporter substrate-binding protein [K17315]
HU739_022515: sugar ABC transporter permease [K17316]
HU739_022510: carbohydrate ABC transporter permease [K17317]
HU739_001350: ABC transporter substrate-binding protein [K17321]
HU739_001335: sugar ABC transporter permease [K17322]
HU739_001340: carbohydrate ABC transporter permease [K17323]
HU739_001325: ABC transporter ATP-binding protein [K17324]
HU739_001330: ABC transporter ATP-binding protein [K17325]
HU739_005330: ABC transporter ATP-binding protein/permease [K18893]
HU739_010465: ABC transporter ATP-binding protein/permease [K18893]
HU739_016060: ABC transporter substrate-binding protein [K23055]
HU739_016065: ABC transporter permease [K23056]
HU739_016070: ABC transporter permease [K23057]
HU739_016055: ABC transporter ATP-binding protein [K23058; EC 7.4.2.1]
HU739_016460: sulfate ABC transporter substrate-binding protein [K23163]
HU739_014145: ABC transporter permease [K23535]
HU739_014150: ABC transporter permease [K23536]
HU739_014140: ABC transporter ATP-binding protein [K23537]
